Organism: Secale cereale
Source: MapMan bin assignment (PLAZA 5.0)

Genes assigned to this bin (1):
- GWHGASIY038776

MapMan bin: Protein homeostasis > protein quality control > ER Quality Control (ERQC) machinery > BiP chaperone system > co-chaperone (ERdj3a)
Identifier: 19.1.1.2.2
Parent bin: Protein homeostasis > protein quality control > ER Quality Control (ERQC) machinery > BiP chaperone system
